Organism: Rattus norvegicus

Inferred computationally, by protein orthology, from the curated human pathway; names of forms and residue numbers follow that pathway's proteins.

Steps in order:

Reaction 1: SMARCC1 and SMARCC2 bind SMARCD1
SMARCC1 + SMARCD1, (SMARCD2, SMARCD3) + A0A8I6A5E1 → SMARCC1:SMARCC2 dimer:SMARCD
Location: nucleoplasm
Where:
  SMARCD1, (SMARCD2, SMARCD3) = any of Smarcd1, Smarcd2, SMARCD3
  SMARCC1:SMARCC2 dimer:SMARCD = complex of SMARCD1, (SMARCD2, SMARCD3), SMARCC1:SMARCC2 dimer
  SMARCC1:SMARCC2 dimer = complex of SMARCC1, A0A8I6A5E1
References, PMID: 32958894, 19279218, 25241744, 26601204, 33143733, 19279220, 26119756
Next: step 2

Reaction 2: SMARCE1 and SMARCB1 bind SMARCC1:SMARCC2 dimer:SMARCD1
Smarce1 + SMARCB1 + SMARCC1:SMARCC2 dimer:SMARCD → SMARCC1:SMARCC2 dimer:SMARCD1:SMARCE1:SMARCB1
Location: nucleoplasm
Where:
  SMARCC1:SMARCC2 dimer:SMARCD1:SMARCE1:SMARCB1 = complex of Smarce1, SMARCB1, SMARCC1:SMARCC2 dimer:SMARCD
References, PMID: 19279218, 25241744, 19279220
Next: step 3

Reaction 3: ARID1A binds SMARCC1:SMARCC2 dimer:SMARCD1:SMARCE1:SMARCB1
SMARCC1:SMARCC2 dimer:SMARCD1:SMARCE1:SMARCB1 + ARID1A → SMARCC1:SMARCC2 dimer:SMARCD1:SMARCE1:SMARCB1:ARID1A
Location: nucleoplasm
Where:
  SMARCC1:SMARCC2 dimer:SMARCD1:SMARCE1:SMARCB1:ARID1A = complex of SMARCC1:SMARCC2 dimer:SMARCD1:SMARCE1:SMARCB1, ARID1A
References, PMID: 32958894, 19279218, 25241744, 26601204, 33143733, 19279220
Next: step 4

Reaction 4: DPF2, PHF10 bind SMARCC1:SMARCC2 dimer:SMARD1:ARID1A
DPF2,PHF10 + SMARCC1:SMARCC2 dimer:SMARCD1:SMARCE1:SMARCB1:ARID1A → SMARCC1:SMARCC2 dimer:SMARCD1:SMARCE1:SMARCB1ARID1A:DPF2, PHF10
Location: nucleoplasm
Where:
  DPF2,PHF10 = any of PHF10, DPF2
  SMARCC1:SMARCC2 dimer:SMARCD1:SMARCE1:SMARCB1ARID1A:DPF2, PHF10 = complex of DPF2,PHF10, SMARCC1:SMARCC2 dimer:SMARCD1:SMARCE1:SMARCB1:ARID1A
References, PMID: 32958894, 19279218, 33143733, 25241744, 19279220
Next: step 5

Reaction 5: SMARCA4, BCL11A,B-containing ATPase module binds SMARCC1:SMACC2 dimer:SMARCD1:SMARCE1:SMARCB1:ARID1A:DPF2, PHF10
SMARCA4, BCL11A,B-containing ATPase module + SMARCC1:SMARCC2 dimer:SMARCD1:SMARCE1:SMARCB1ARID1A:DPF2, PHF10 → esBAF
Location: nucleoplasm
Where:
  SMARCA4, BCL11A,B-containing ATPase module = complex of ACTL6A, SS18, BCL7A,B,C, Actg1(1-375), Smarca4(1-1647), BCL11A, BCL11B
  BCL7A,B,C = any of BCL7A, BCL7B, BCL7C
  BCL11A, BCL11B = any of BCL11A, BCL11B
  esBAF = complex of SMARCA4, BCL11A,B-containing ATPase module, SMARCC1:SMARCC2 dimer:SMARCD1:SMARCE1:SMARCB1ARID1A:DPF2, PHF10
References, PMID: 32958894, 25241744, 26601204, 33143733, 33053319, 30343899, 19279220, 23644491
Leads on, in another pathway, to: Formation of neuronal progenitor BAF (npBAF)

Participating genes (19): A0A8I6A5E1, Actg1, Actl6a, Arid1a, Bcl11a, Bcl11b, Bcl7a, Bcl7b, Bcl7c, Dpf2, Phf10, Smarca4, Smarcb1, Smarcc1, Smarcd1, Smarcd2, Smarcd3, Smarce1, Ss18

These steps make up the pathway: Formation of the embryonic stem cell BAF (esBAF) complex
Reactome R-RNO-9933946

Part of: SWI/SNF chromatin remodelers

References, PMID: 32958894, 21785422, 19279218, 25241744, 26601204, 33143733, 33053319, 30343899, 19279220, 26119756, 23644491